Tyrosine metabolism - Segatella bryantii
KEGG pathway pby00350
Organism: Segatella bryantii (Prokaryotes > Bacteria > Bacteroidota > Segatella)
The steps and any description are KEGG's general ones. This genome's genes are matched to them by orthology.
Only part of this genome's gene assignments is listed here.
Class: Metabolism > Amino acid metabolism

[Reactions]
- L-Tyrosine <=> 3-(4-Hydroxyphenyl)pyruvate. L-Tyrosine + 2-Oxoglutarate <=> 3-(4-Hydroxyphenyl)pyruvate + L-Glutamate (R00734, EC 2.6.1.1, 2.6.1.9). Catalysed by aspartate aminotransferase: L6471_09935, L6471_12745; histidinol-phosphate aminotransferase: L6471_08900, hisC (L6471_09825).
